Organism: Arabidopsis thaliana
Source: MapMan bin assignment (Mercator4 X4, Ensembl Plants 39)

Genes assigned to this bin (2):
- AT1G56700 (Peptidase C15, pyroglutamyl peptidase I-like protein)
- AT1G23440 (Peptidase C15, pyroglutamyl peptidase I-like protein)

MapMan bin: Protein degradation > peptidase families > cysteine-type peptidase activities > pyroglutamyl-peptidase-type protease
Identifier: 19.5.1.4
Parent bin: Protein degradation > peptidase families > cysteine-type peptidase activities
